One subsystem of AGORA2 Lactobacillus gasseri JV V03, a genome-scale metabolic model of Lactobacillus gasseri JV V03, version 2.01: 20 reactions and 30 genes.
Reactions are grouped by the subsystem they have in other AGORA2 strains.

- ATP + 2-deoxy-D-ribose => 2-deoxy-D-ribose 5-phosphate(2-) + ADP + H+ in the cytoplasm. Deoxyribokinase (EC 2.7.1.15), encoded by HMPREF0514_RS04945 or rbsK [WP_003649194.1].
- 2-deoxy-D-ribose 5-phosphate(2-) <=> Acetaldehyde + Glyceraldehyde 3-phosphate in the cytoplasm. 2-Deoxy-D-ribose-5-phosphate acetaldehyde-lyase (EC 4.1.2.4), encoded by HMPREF0514_RS00555.
- H+ + Thiamine diphosphate + D-xylulose 5-phosphate(2-) <=> alpha,beta-Dihydroxyethyl-ThDP + Glyceraldehyde 3-phosphate in the cytoplasm. D-xylulose-5-phosphate:thiamin diphosphate glycolaldehydetransferase, encoded by WP_003649419.1.
- alpha-D-Ribose 5-phosphate + D-xylulose 5-phosphate(2-) <=> Glyceraldehyde 3-phosphate + Sedoheptulose 7-phosphate in the cytoplasm. Transketolase (EC 2.2.1.1), encoded by 525326.3.748_44.peg or 525326.3.749_43.peg.
- D-Erythrose 4-phosphate + D-xylulose 5-phosphate(2-) <=> D-Fructose 6-phosphate + Glyceraldehyde 3-phosphate in the cytoplasm. Transketolase (EC 2.2.1.1), encoded by 525326.3.748_44.peg or 525326.3.749_43.peg.
- ATP + Sedoheptulose 7-phosphate => ADP + H+ + Sedoheptulose 1,7-bisphosphate in the cytoplasm. ATPSedoheptulose 7-phosphate 1-phosphotransferase (EC 2.7.1.11), encoded by HMPREF0514_RS02455 or HMPREF0514_RS08120 or HMPREF0514_RS08115.
- Sedoheptulose 1,7-bisphosphate <=> Dihydroxyacetone phosphate + D-Erythrose 4-phosphate in the cytoplasm. Sedoheptulose 1,7-bisphosphate D-glyceraldehyde-3-phosphate-lyase (EC 4.1.2.13), encoded by HMPREF0514_RS05555.
- beta-D-glucose 6-phosphate + NADP+ <=> 6-phospho-D-glucono-1,5-lactone + H+ + NADPH in the cytoplasm. beta-D-Glucose-6-phosphateNADP+ 1-oxoreductase (EC 1.1.1.49), encoded by 525326.3.1182_46.peg.
- 6-phospho-D-glucono-1,5-lactone + H2O => 6-Phospho-D-gluconate + H+ in the cytoplasm. 6-Phosphogluconolactonase (EC 3.1.1.31), encoded by 525326.3.222_32.peg.
- 6-Phospho-D-gluconate + NADP+ => CO2 + NADPH + D-ribulose 5-phosphate(2-) in the cytoplasm. Phosphogluconate Dehydrogenase (EC 1.1.1.351, 1.1.1.44), encoded by 525326.3.1613_18.peg.
- D-ribulose 5-phosphate(2-) <=> D-xylulose 5-phosphate(2-) in the cytoplasm. Ribulose 5-Phosphate 3-Epimerase (EC 5.1.3.1), encoded by HMPREF0514_RS04270 or rpe [WP_003649069.1] or HMPREF0514_RS02305 or WP_003647168.1.
- phosphate + D-xylulose 5-phosphate(2-) => Acetyl phosphate + Glyceraldehyde 3-phosphate + H2O in the cytoplasm. D-Xylulose 5-phosphate D-glyceraldehyde-3-phosphate-lyase (EC 4.1.2.22), encoded by HMPREF0514_RS04915 or WP_020806808.1.
- alpha-D-Ribose 5-phosphate <=> D-ribulose 5-phosphate(2-) in the cytoplasm. Ribose-5-Phosphate Isomerase (EC 5.3.1.6), encoded by 525326.3.1040_39.peg or 525326.3.47_39.peg.
- D-Glucose 6-phosphate + NADP+ => 6-phospho-D-glucono-1,5-lactone + H+ + NADPH in the cytoplasm. glucose 6-phosphate dehydrogenase, encoded by 525326.3.1182_46.peg.
- D-gluconate => 2-Dehydro-3-deoxy-D-gluconate + H2O in the cytoplasm. Gluconate dehydratase (EC 4.2.1.39), encoded by HMPREF0514_RS02815.
- ATP + D-gluconate => 6-Phospho-D-gluconate + ADP + H+ in the cytoplasm. gluconokinase (EC 2.7.1.12), encoded by WP_035430038.1 or HMPREF0514_RS06180 or HMPREF0514_RS06180 or WP_035430038.1.
- Sedoheptulose + ATP <=> Sedoheptulose 1-phosphate + ADP + H+ in the cytoplasm. ATP:Sedoheptulose 1-Phosphotransferase (EC 2.7.1.3), encoded by HMPREF0514_RS09285.
- alpha-D-Ribose 1-phosphate <=> alpha-D-Ribose 5-phosphate in the cytoplasm. Phosphopentomutase (EC 5.4.2.-, 5.4.2.2, 5.4.2.7), encoded by WP_003649524.1 or HMPREF0514_RS06805.
- ATP + alpha-D-Ribose 5-phosphate <=> AMP + H+ + 5-Phospho-alpha-D-ribose 1-diphosphate in the cytoplasm. Phosphoribosylpyrophosphate Synthetase (EC 2.7.6.1), encoded by HMPREF0514_RS07440 or WP_003649643.1 or HMPREF0514_RS06830.
- ATP + D-ribose => ADP + H+ + alpha-D-Ribose 5-phosphate in the cytoplasm. Ribokinase (EC 2.7.1.15), encoded by HMPREF0514_RS04945 or rbsK [WP_003649194.1].

Genes: HMPREF0514_RS04945, rbsK, HMPREF0514_RS00555, HMPREF0514_RS05555, 525326.3.1182_46.peg, HMPREF0514_RS02815, 525326.3.1613_18.peg, WP_035430038.1, HMPREF0514_RS06180, HMPREF0514_RS09285, HMPREF0514_RS02455, HMPREF0514_RS08120, HMPREF0514_RS08115, 525326.3.222_32.peg, WP_003649524.1, HMPREF0514_RS06805, HMPREF0514_RS07440, WP_003649643.1, HMPREF0514_RS06830, HMPREF0514_RS04270, rpe, HMPREF0514_RS02305, WP_003647168.1, 525326.3.1040_39.peg, 525326.3.47_39.peg, WP_003649419.1, 525326.3.748_44.peg, 525326.3.749_43.peg, HMPREF0514_RS04915, WP_020806808.1

Subsystem: Pentose phosphate pathway